# Vesicle trafficking > exocytic trafficking

Organism: Oryza sativa Japonica Group
Source: MapMan bin assignment (MapMan store resource 541)

Vesicle trafficking > exocytic trafficking > Exocyst complex (39):
LOC4340672, LOC4331721, LOC4348622, LOC4329434, LOC4337464, LOC4333493, LOC9268636, LOC4328305, LOC4342707, LOC4343638, LOC4347167, LOC4345749, LOC4339086, LOC4334486, LOC4341952, LOC4326480, LOC_Os08g40840, LOC4349830, LOC_Os01g55799, LOC9268086, LOC_Os07g10960, LOC9269266, LOC4325024, LOC4345249, LOC9271905,
LOC4335834, LOC107276205, LOC_Os10g33850, LOC4342659, LOC4351857, LOC9269642, LOC4327750, LOC4349875, LOC4346124, LOC4350273, LOC4327525, LOC4335639, LOC107275834, LOC4327524

Vesicle trafficking > exocytic trafficking > exocytosis regulation (13):
- LOC4326960 (coiled-coil domain-containing protein SCD2)
- LOC4350603 (coiled-coil domain-containing protein SCD2)
- LOC9266378 (secretory carrier-associated membrane protein 5-like)
- LOC4339247 (secretory carrier-associated membrane protein 3-like)
- LOC4327836 (secretory carrier-associated membrane protein 2-like)
- LOC4336849 (secretory carrier-associated membrane protein 6-like)
- LOC4326316 (DENN domain and WD repeat-containing protein SCD1)
- LOC107278716 (secretory carrier-associated membrane protein 4-like)
- LOC4333331 (secretory carrier-associated membrane protein 4-like)
- LOC107277085 (secretory carrier-associated membrane protein 4)
- LOC4327975 (uncharacterized LOC4327975)
- LOC4337810 (coiled-coil domain-containing protein SCD2)
- LOC4343617 (secretory carrier-associated membrane protein 1-like)

Vesicle trafficking > exocytic trafficking > secretory vesicle trafficking (6):
LOC4325047 LOC4326837 LOC4327734 LOC4335414 LOC4337877 LOC4338906

Vesicle trafficking > exocytic trafficking > cross-kingdom extracellular vesicle trafficking (7):
LOC4342669, LOC4347111, LOC4341703, LOC4350856, LOC4334493, LOC4341457, LOC4345701

Identifier: 22.4
Parent bin: Vesicle trafficking
Child terms with annotated genes: Vesicle trafficking > exocytic trafficking > Exocyst complex (39); Vesicle trafficking > exocytic trafficking > exocytosis regulation (13); Vesicle trafficking > exocytic trafficking > secretory vesicle trafficking (6); Vesicle trafficking > exocytic trafficking > cross-kingdom extracellular vesicle trafficking (7)
